Protein lipoylation via endogenous pathway in Pseudomonas kairouanensis

Class: Protein modification. Proteins placed by automatic annotation (unreviewed entries).

Sub-pathway: protein N(6)-(lipoyl)lysine from octanoyl-[acyl-carrier-protein]
Step 1 of 2: lipoyl(octanoyl) transferase (EC 2.3.1.181). Genes: lipB (DYL59_23645, A0A4Z0AH76)
  octanoyl-[ACP] + L-lysyl-[protein] = N(6)-octanoyl-L-lysyl-[protein] + holo-[ACP] + H(+) [RHEA:17665]
Step 2 of 2: lipoyl synthase (EC 2.8.1.8). Genes: lipA (DYL59_23650, A0A4Z0AGN7)
  [[Fe-S] cluster scaffold protein carrying a second [4Fe-4S](2+) cluster] + N(6)-octanoyl-L-lysyl-[protein] + 2 oxidized [2Fe-2S]-[ferredoxin] + 2 S-adenosyl-L-methionine + 4 H(+) = [[Fe-S] cluster scaffold protein] + N(6)-[(R)-dihydrolipoyl]-L-lysyl-[protein] + 4 Fe(3+) + 2 hydrogen sulfide + 2 5'-deoxyadenosine + 2 L-methionine + 2 reduced [2Fe-2S]-[ferredoxin] [RHEA:16585]
